Cell cycle organisation > cytokinesis > phragmoplast disassembly > NACK-PQR signalling pathway > MAP-kinase (NRK/MPK)
Ananas comosus, MapMan bin assignment (PLAZA 5.0)

Identifier: 13.4.4.1.4
Parent bin: Cell cycle organisation > cytokinesis > phragmoplast disassembly > NACK-PQR signalling pathway

Genes assigned to this bin (4):
- LOC109713655 (mitogen-activated protein kinase 6)
- Aco028822
- Aco013236
- LOC109724020 (mitogen-activated protein kinase 5)
